Resolution of Abasic Sites (AP sites)

Organism: Saccharomyces cerevisiae
Source: Reactome R-SCE-73933; GO: base-excision repair, gap-filling (GO:0006287)

Inferred computationally, by protein orthology, from the curated human pathway; names of forms and residue numbers follow that pathway's proteins.

Evidence (PubMed): 8978692, 19329425, 17395641, 15871698, 9207062, 11601988, 7608159, 9214649, 16982218, 9804798, 11440997, 15556996, 15260972

Part of: Base Excision Repair
Sub-pathways:
- Resolution of AP sites via the multiple-nucleotide patch replacement pathway

Members (sub-pathways included) (2): CDC9, POL4